# Cell cycle - Papio anubis (olive baboon)
KEGG pathway panu04110
Organism: Papio anubis (olive baboon) (Eukaryotes > Animals > Mammals > Primates)
Genes are placed on KEGG's reference pathway by orthology. The organism may not use every step.
Class: Cellular Processes > Cell growth and death

Mitotic cell cycle progression is accomplished through a reproducible sequence of events, DNA replication (S phase) and mitosis (M phase) separated temporally by gaps known as G1 and G2 phases. Cyclin-dependent kinases (CDKs) are key regulatory enzymes, each consisting of a catalytic CDK subunit and an activating cyclin subunit. CDKs regulate the cell's progression through the phases of the cell cycle by modulating the activity of key substrates. Downstream targets of CDKs include transcription factor E2F and its regulator Rb. Precise activation and inactivation of CDKs at specific points in the cell cycle are required for orderly cell division. Cyclin-CDK inhibitors (CKIs), such as p16Ink4a, p15Ink4b, p27Kip1, and p21Cip1, are involved in the negative regulation of CDK activities, thus providing a pathway through which the cell cycle is negatively regulated. Eukaryotic cells respond to DNA damage by activating signaling pathways that promote cell cycle arrest and DNA repair. In response to DNA damage, the checkpoint kinase ATM phosphorylates and activates Chk2, which in turn directly phosphorylates and activates p53 tumor suppressor protein. p53 and its transcriptional targets play an important role in both G1 and G2 checkpoints. ATR-Chk1-mediated protein degradation of Cdc25A protein phosphatase is also a mechanism conferring intra-S-phase checkpoint activation.

[Interactions and regulation (reference wiring, genes placed by orthology)]
* GSK3B inhibits CCND1/CCND2/CCND3 by phosphorylation.
* The complex of RBL1 + E2F4/E2F5 + TFDP1/TFDP2 represses expression of MYC.
* MYC inhibits ZBTB17.
* ZBTB17 induces expression of CDKN2B.
* CDKN2B inhibits the complex of CDK4/CDK6 + CCND1/CCND2/CCND3.
* The complex of CDK4/CDK6 + CCND1/CCND2/CCND3 inhibits RBL1/RBL2 and RB1 by phosphorylation.
* RBL1/RBL2 dissociates from the complex of TFDP1/TFDP2 + E2F4/E2F5.
* RB1 dissociates from the complex of TFDP1/TFDP2 + E2F1/E2F2/E2F3.
* The complex of TFDP1/TFDP2 + E2F1/E2F2/E2F3 induces expression of CCNE1/CCNE2.
* The complex of SMAD4 + SMAD2/SMAD3 induces expression of CDKN2B and CDKN1A.
* The complex of SMAD4 + SMAD2/SMAD3 represses expression of MYC.
* CDKN1A inhibits the complex of CDK4/CDK6 + CCND1/CCND2/CCND3, the complex of CDK2 + CCNE1/CCNE2 and the complex of CDK2 + CCNA2/CCNA1.
* The complex of CDK2 + CCNE1/CCNE2 inhibits CDKN1B/CDKN1C and RB1 by phosphorylation.
* CDKN1B/CDKN1C binds the complex of CDK4/CDK6 + CCND1/CCND2/CCND3.
* CDKN1B/CDKN1C inhibits the complex of CDK2 + CCNA2/CCNA1.
* The complex of CDK2 + CCNA2/CCNA1 inhibits CDC6, RB1, E2F1/E2F2/E2F3 and FZR1 by phosphorylation.
* TGFB1/TGFB2/TGFB3 indirectly activates SMAD2/SMAD3.
* The complex of SKP1/CUL1/RBX1 + SKP2 inhibits CDKN1B/CDKN1C and CDKN1A by ubiquitination.
* 101015078 [CDKN2A]/101017208 [CDKN2A] inhibits MDM2.
* MDM2 inhibits RB1 and TP53.
* TP53 induces expression of CDKN1A, GADD45G/GADD45B/GADD45A and SFN/101021911 [SFN].
* GADD45G/GADD45B/GADD45A activates PCNA.
* GADD45G/GADD45B/GADD45A inhibits CCNB1 group (CCNB1, CCNB3, 101025984 [CCNB2], 116272568 [CCNB2]).
* PCNA inhibits the complex of CDK4/CDK6 + CCND1/CCND2/CCND3.
* SFN/101021911 [SFN] inhibits CCNB1 group.
* CREBBP/EP300 activates TP53.
* PRKDC activates TP53 by phosphorylation.
* ATM/ATR activates TP53 and CHEK1/CHEK2 by phosphorylation.
* CHEK1/CHEK2 activates TP53 by phosphorylation.
* CHEK1/CHEK2 inhibits CDC25A and CDC25B/CDC25C by phosphorylation.
* CDC25A activates CDK4/CDK6, CDK2 and CDK1 by dephosphorylation.
* CDC25B/CDC25C activates CDK1 by dephosphorylation.
* TTK activates MAD1L1 by phosphorylation.
* MAD1L1 activates MAD2L1/MAD2L2.
* 101015078 [CDKN2A]/101017208 [CDKN2A] inhibits the complex of CDK4/CDK6 + CCND1/CCND2/CCND3.
* CDKN2C inhibits the complex of CDK4/CDK6 + CCND1/CCND2/CCND3.
* CDKN2D inhibits the complex of CDK4/CDK6 + CCND1/CCND2/CCND3.
* BUB1 binds BUB3.
* YWHAZ group (YWHAZ, YWHAQ, YWHAB, YWHAE, YWHAH, YWHAG, 101012101 [YWHAB_Q_Z]) binds CDC25B/CDC25C.
* The complex of BUB1B + MAD2L1/MAD2L2 + BUB3 inhibits ANAPC1 group (ANAPC1, ANAPC2, CDC27, ANAPC4, ANAPC5, CDC16, ANAPC7, CDC23, ANAPC10, ANAPC11, CDC26, ANAPC13, ANAPC15, ANAPC16).
* The complex of CDC20 + ANAPC1 group inhibits PTTG1/101001092 [PTTG] by ubiquitination.
* The complex of CDC20 + ANAPC1 group indirectly activates the complex of FZR1 + ANAPC1 group.
* PTTG1/101001092 [PTTG] inhibits ESPL1.
* ESPL1 inhibits the complex of SMC3 + STAG1/STAG2 + RAD21 + SMC1B/SMC1A.
* The complex of FZR1 + ANAPC1 group inhibits PLK1 by ubiquitination.
* PLK1 activates CDC25B/CDC25C by phosphorylation.
* PLK1 inhibits PKMYT1 by phosphorylation.
* PKMYT1 inhibits CDK1 by phosphorylation.
* The complex of CDK7 + CCNH activates CDK1 and CDK2 by phosphorylation.
* The complex of CDK1 + CCNA2/CCNA1 phosphorylates RB1.
* The complex of CDK1 + CCNB1 group activates PLK1 by phosphorylation.
* The complex of SKP1/CUL1/RBX1 + SKP2 inhibits the complex of CDK2 + CCNE1/CCNE2 by ubiquitination.
* ABL1 binds RB1.
* HDAC1/HDAC2 binds RB1.
* WEE2/WEE1 inhibits CDK1 by phosphorylation.
* The complex of FBXO5 + ANAPC1 group inhibits FZR1.
* CDC14A/CDC14C/CDC14B activates the complex of FZR1 + ANAPC1 group by dephosphorylation.
* TP53 represses expression of CDKN1A.
* CDKN1A indirectly inhibits FBXO5.

[Genes]
* YWHAH (100126764): 14-3-3 protein eta [K16198]
* CCND3 (100137215): G1/S-specific cyclin-D3 [K10152]
* MAD2L1 (100137358): mitotic spindle assembly checkpoint protein MAD2A [K02537]
* PPP2R5B (100137475): serine/threonine-protein phosphatase 2A 56 kDa regulatory subunit beta isoform [K11584]
* TGFB3 (100997116): transforming growth factor beta-3 proprotein [K13377]
* GADD45G (100997308): growth arrest and DNA damage-inducible protein GADD45 gamma [K04402]
* 100997528: serine/threonine-protein phosphatase 2A 56 kDa regulatory subunit gamma isoform [K11584]
* ORC3 (100998020): origin recognition complex subunit 3 isoform X3 [K02605]
* RAD21 (100998068): double-strand-break repair protein rad21 homolog [K06670]
* RBL1 (100998071): retinoblastoma-like protein 1 isoform X3 [K04681]
* TFDP1 (100998258): transcription factor Dp-1 isoform X1 [K04683]
* ESCO1 (100998372): N-acetyltransferase ESCO1 isoform X1 [K11268; EC 2.3.1.-]
* CDKN2D (100998492): cyclin-dependent kinase 4 inhibitor D [K06623]
* MCM3 (100998595): DNA replication licensing factor MCM3 isoform X1 [K02541; EC 5.6.2.3]
* CDCA5 (100998798): sororin isoform X4 [K17390]
* GSK3B (100998800): glycogen synthase kinase-3 beta isoform X1 [K03083; EC 2.7.11.26]
* CDKN2C (100998894): cyclin-dependent kinase 4 inhibitor C [K06622]
* CDC7 (100999141): cell division cycle 7-related protein kinase isoform X2 [K02214; EC 2.7.11.1]
* CCNA2 (100999197): cyclin-A2 [K06627]
* ANAPC15 (100999272): anaphase-promoting complex subunit 15 isoform X2 [K25228]
* PRKDC (100999716): DNA-dependent protein kinase catalytic subunit isoform X2 [K06642; EC 2.7.11.1]
* CDKN1A (100999911): cyclin-dependent kinase inhibitor 1 [K06625]
* MAU2 (101000019): MAU2 chromatid cohesion factor homolog isoform X1 [K11266]
* MCM4 (101000051): DNA replication licensing factor MCM4 isoform X2 [K02212; EC 5.6.2.3]
* MCM5 (101000184): DNA replication licensing factor MCM5 isoform X1 [K02209; EC 5.6.2.3]
* CUL1 (101000243): cullin-1 [K03347]
* SKP2 (101000264): S-phase kinase-associated protein 2 isoform X1 [K03875]
* PTTG1 (101000383): securin [K06635]
* E2F1 (101000533): transcription factor E2F1 [K17454]
* SGO1 (101000567): shugoshin 1 isoform X1 [K11580]
* CCNE1 (101000606): G1/S-specific cyclin-E1 isoform X1 [K06626]
* PPP2R1A (101000613): serine/threonine-protein phosphatase 2A 65 kDa regulatory subunit A alpha isoform [K03456]
* MYC (101000645): myc proto-oncogene protein [K04377]
* CDC20 (101001004): cell division cycle protein 20 homolog [K03363]
* 101001092: LOW QUALITY PROTEIN: putative pituitary tumor-transforming gene 3 protein [K06635]
* WEE2 (101001148): wee1-like protein kinase 2 [K06632; EC 2.7.11.1]
* TTK (101001155): dual specificity protein kinase TTK isoform X1 [K08866; EC 2.7.12.1]
* MCM7 (101001377): DNA replication licensing factor MCM7 isoform X1 [K02210; EC 5.6.2.3]
* CDKN1B (101001461): cyclin-dependent kinase inhibitor 1B [K06624]
* NIPBL (101002460): nipped-B-like protein isoform X1 [K06672]
* CREBBP (101002586): CREB-binding protein isoform X5 [K04498; EC 2.3.1.48]
* MCM2 (101002859): DNA replication licensing factor MCM2 [K02540; EC 5.6.2.3]
* ANAPC2 (101003223): anaphase-promoting complex subunit 2 isoform X1 [K03349]
* CCNA1 (101003474): cyclin-A1 isoform X1 [K06627]
* PPP2R1B (101003925): serine/threonine-protein phosphatase 2A 65 kDa regulatory subunit A beta isoform isoform X4 [K03456]
* CDC16 (101004072): cell division cycle protein 16 homolog isoform X1 [K03353]
* DBF4 (101004176): protein DBF4 homolog A isoform X2 [K06629]
* CCND2 (101004371): G1/S-specific cyclin-D2 [K10151]
* ORC2 (101004497): origin recognition complex subunit 2 isoform X1 [K02604]
* SMAD2 (101004882): mothers against decapentaplegic homolog 2 isoform X2 [K04500]
* CDKN1C (101005317): cyclin-dependent kinase inhibitor 1C isoform X1 [K09993]
* AURKB (101005524): aurora kinase B isoform X2 [K11479; EC 2.7.11.1]
* YWHAG (101005569): 14-3-3 protein gamma [K16198]
* DDX11 (101005992): ATP-dependent DNA helicase DDX11 isoform X1 [K11273; EC 5.6.2.7]
* ANAPC16 (101006219): anaphase-promoting complex subunit 16 [K25229]
* WAPL (101006437): wings apart-like protein homolog isoform X1 [K25163]
* TP53 (101006608): cellular tumor antigen p53 [K04451]
* TGFB1 (101006627): transforming growth factor beta-1 proprotein isoform X1 [K13375]
* PPP2R5E (101006765): serine/threonine-protein phosphatase 2A 56 kDa regulatory subunit epsilon isoform isoform X1 [K11584]
* ORC1 (101007016): origin recognition complex subunit 1 isoform X1 [K02603]
* BUB1 (101007256): mitotic checkpoint serine/threonine-protein kinase BUB1 [K02178; EC 2.7.11.1]
* SMC1B (101007349): structural maintenance of chromosomes protein 1B isoform X1 [K06636]
* ANAPC11 (101007414): anaphase-promoting complex subunit 11 [K03358]
* CDC25B (101007465): M-phase inducer phosphatase 2 isoform X7 [K05866; EC 3.1.3.48]
* PDS5A (101007536): sister chromatid cohesion protein PDS5 homolog A isoform X1 [K11267]
* ABL1 (101007628): tyrosine-protein kinase ABL1 isoform X1 [K06619; EC 2.7.10.2]
* PPP2R5A (101007684): serine/threonine-protein phosphatase 2A 56 kDa regulatory subunit alpha isoform isoform X1 [K11584]
* FBXO5 (101007895): F-box only protein 5 isoform X1 [K10292]
* CCNB1 (101007909): G2/mitotic-specific cyclin-B1 [K05868]
* CDC14A (101007961): dual specificity protein phosphatase CDC14A isoform X2 [K06639; EC 3.1.3.16, 3.1.3.48]
* RBL2 (101008150): retinoblastoma-like protein 2 isoform X1 [K16332]
* MTBP (101008170): mdm2-binding protein [K26116]
* MAD1L1 (101008228): mitotic spindle assembly checkpoint protein MAD1 isoform X1 [K06679]
* ORC5 (101008591): origin recognition complex subunit 5 isoform X2 [K02607]
* CDT1 (101009087): DNA replication factor Cdt1 [K10727]
* PLK1 (101009200): serine/threonine-protein kinase PLK1 [K06631; EC 2.7.11.21]
* TGFB2 (101009253): transforming growth factor beta-2 proprotein isoform X2 [K13376]
* BUB1B (101009307): mitotic checkpoint serine/threonine-protein kinase BUB1 beta isoform X4 [K06637; EC 2.7.11.1]
* E2F4 (101009868): transcription factor E2F4 isoform X1 [K04682]
* ORC4 (101010044): origin recognition complex subunit 4 [K02606]
* HDAC1 (101010160): histone deacetylase 1 isoform X1 [K06067; EC 3.5.1.98]
* YWHAE (101010193): 14-3-3 protein epsilon isoform X1 [K06630]
* PPP2R5C (101010611): serine/threonine-protein phosphatase 2A 56 kDa regulatory subunit gamma isoform isoform X1 [K11584]
* CDC27 (101010691): cell division cycle protein 27 homolog isoform X3 [K03350]
* CDK4 (101011004): cyclin-dependent kinase 4 [K02089; EC 2.7.11.22]
* PPP2R5D (101011174): serine/threonine-protein phosphatase 2A 56 kDa regulatory subunit delta isoform [K11584]
* ANAPC4 (101011179): anaphase-promoting complex subunit 4 isoform X2 [K03351]
* PPP2CB (101011206): serine/threonine-protein phosphatase 2A catalytic subunit beta isoform [K04382; EC 3.1.3.16]
* BUB3 (101011923): mitotic checkpoint protein BUB3 isoform X2 [K02180]
* WEE1 (101011958): wee1-like protein kinase isoform X3 [K06632; EC 2.7.11.1]
* 101012101: 14-3-3 protein zeta/delta [K16197]
* GADD45B (101012106): growth arrest and DNA damage-inducible protein GADD45 beta isoform X2 [K04402]
* PKMYT1 (101012253): membrane-associated tyrosine- and threonine-specific cdc2-inhibitory kinase [K06633; EC 2.7.11.1]
* ORC6 (101012479): origin recognition complex subunit 6 isoform X1 [K02608]
* ATRX (101012492): LOW QUALITY PROTEIN: transcriptional regulator ATRX [K10779]
* SMC1A (101012850): structural maintenance of chromosomes protein 1A isoform X1 [K06636]
* SMAD3 (101013089): mothers against decapentaplegic homolog 3 isoform X1 [K23605]
* CDK6 (101013902): cyclin-dependent kinase 6 isoform X1 [K02091; EC 2.7.11.22]
* CDKN2B (101014127): cyclin-dependent kinase 4 inhibitor B [K04685]
* ZBTB17 (101014210): zinc finger and BTB domain-containing protein 17 isoform X4 [K10500]
* GADD45A (101014806): growth arrest and DNA damage-inducible protein GADD45 alpha [K04402]
* DBF4B (101014974): protein DBF4 homolog B isoform X1 [K06629]
* 101015078: cyclin-dependent kinase inhibitor 2A [K06621]
* CHEK2 (101015280): serine/threonine-protein kinase Chk2 [K06641; EC 2.7.11.1]
* ANAPC1 (101015415): anaphase-promoting complex subunit 1 isoform X2 [K03348]
* ANAPC10 (101015461): anaphase-promoting complex subunit 10 isoform X4 [K03357]
* E2F2 (101015623): transcription factor E2F2 isoform X1 [K09389]
* CCNH (101016184): cyclin-H isoform X2 [K06634]
* CDC23 (101016424): cell division cycle protein 23 homolog [K03355]
* PCNA (101016590): proliferating cell nuclear antigen [K04802]
* KNL1 (101016674): kinetochore scaffold 1 isoform X1 [K11542]
* MDM2 (101016712): E3 ubiquitin-protein ligase Mdm2 isoform X1 [K06643; EC 2.3.2.27]
* CDK7 (101016788): cyclin-dependent kinase 7 isoform X1 [K02202; EC 2.7.11.22, 2.7.11.23]
* MAD2L2 (101016839): mitotic spindle assembly checkpoint protein MAD2B isoform X2 [K13728]
* RB1 (101017005): retinoblastoma-associated protein [K06618]
* 101017208: cyclin-dependent kinase inhibitor 2A [K06621]
* CDC25A (101017438): M-phase inducer phosphatase 1 isoform X1 [K06645; EC 3.1.3.48]
* ATR (101017442): serine/threonine-protein kinase ATR isoform X1 [K06640; EC 2.7.11.1]
* CDC25C (101017717): M-phase inducer phosphatase 3 isoform X5 [K05867; EC 3.1.3.48]
* CDC14C (101018769): dual specificity protein phosphatase CDC14C [K06639; EC 3.1.3.16, 3.1.3.48]
* NDC80 (101018785): kinetochore protein NDC80 homolog isoform X1 [K11547]
* CDC45 (101019197): cell division control protein 45 homolog isoform X2 [K06628]
* SMAD4 (101019266): mothers against decapentaplegic homolog 4 [K04501]
* ESPL1 (101019541): separin isoform X1 [K02365; EC 3.4.22.49]
* STAG1 (101019578): cohesin subunit SA-1 isoform X1 [K06671]
* CHEK1 (101019580): LOW QUALITY PROTEIN: serine/threonine-protein kinase Chk1 [K02216; EC 2.7.11.1]
* SMC3 (101019671): structural maintenance of chromosomes protein 3 isoform X1 [K06669]
* CCND1 (101019923): G1/S-specific cyclin-D1 [K04503]
* CDC6 (101020075): cell division control protein 6 homolog [K02213]
* ANAPC5 (101020484): anaphase-promoting complex subunit 5 isoform X3 [K03352]
* TFDP2 (101020513): transcription factor Dp-2 isoform X2 [K09392]
* TRIP13 (101020688): pachytene checkpoint protein 2 homolog [K22399]
* CDC14B (101021000): dual specificity protein phosphatase CDC14B isoform X13 [K06639; EC 3.1.3.16, 3.1.3.48]
* YWHAZ (101021050): 14-3-3 protein zeta/delta [K16197]
* HDAC8 (101021267): histone deacetylase 8 isoform X1 [K11405; EC 3.5.1.98]
* ATM (101021695): serine-protein kinase ATM isoform X1 [K04728; EC 2.7.11.1]
* PPP2CA (101021745): serine/threonine-protein phosphatase 2A catalytic subunit alpha isoform [K04382; EC 3.1.3.16]
* 101021911: stratifin [K06644]
* MCM6 (101022033): DNA replication licensing factor MCM6 [K02542; EC 5.6.2.3]
* YWHAQ (101022263): 14-3-3 protein theta isoform X4 [K16197]
* YWHAB (101022352): 14-3-3 protein beta/alpha [K16197]
* MAD2L1 (101022443): mitotic spindle assembly checkpoint protein MAD2A [K02537]
* SKP1 (101022453): S-phase kinase-associated protein 1 [K03094]
* PDS5B (101023132): sister chromatid cohesion protein PDS5 homolog B isoform X1 [K11267]
* FZR1 (101023610): fizzy-related protein homolog isoform X2 [K03364]
* E2F5 (101023767): transcription factor E2F5 isoform X3 [K04682]
* STAG2 (101024103): cohesin subunit SA-2 isoform X1 [K06671]
* MAD2L1BP (101024190): MAD2L1-binding protein isoform X1 [K26093]
* HDAC2 (101024777): histone deacetylase 2 isoform X1 [K06067; EC 3.5.1.98]
* CCNB3 (101024929): G2/mitotic-specific cyclin-B3 isoform X1 [K21771]
* E2F3 (101025116): transcription factor E2F3 isoform X3 [K06620]
* CCNE2 (101025307): G1/S-specific cyclin-E2 isoform X3 [K06626]
* ANAPC13 (101025444): anaphase-promoting complex subunit 13 [K12456]
* RBX1 (101025661): E3 ubiquitin-protein ligase RBX1 isoform X1 [K03868; EC 2.3.2.32]
* CDK1 (101025881): cyclin-dependent kinase 1 [K02087; EC 2.7.11.22, 2.7.11.23]
* CDK2 (101025892): cyclin-dependent kinase 2 isoform X2 [K02206; EC 2.7.11.22]
* 101025984: G2/mitotic-specific cyclin-B2 [K21770]
* TICRR (101026210): treslin isoform X1 [K26117]
* ANAPC7 (101026357): anaphase-promoting complex subunit 7 isoform X1 [K03354]
* ESCO2 (101026814): N-acetyltransferase ESCO2 isoform X1 [K11268; EC 2.3.1.-]
* EP300 (101027061): histone acetyltransferase p300 isoform X1 [K04498; EC 2.3.1.48]
* CDC26 (103878141): anaphase-promoting complex subunit CDC26 isoform X1 [K03359]
* 116272568: G2/mitotic-specific cyclin-B2 [K21770]
* SFN (116274674): 14-3-3 protein sigma [K06644]

[Related pathways]
* DNA replication; MAPK signaling pathway; Ubiquitin mediated proteolysis; Apoptosis
